Acetoin degradation in Rhodovarius crocodyli

Class: Ketone degradation. Proteins placed by automatic annotation (unreviewed entries).

Other members. Genes: EOD42_02830 (A0A437MN26)
